Peptidoglycan biosynthesis in Pseudoleptotrichia goodfellowii F0264

Class: Cell wall biogenesis. Proteins placed by automatic annotation (unreviewed entries).

Member: D-alanine--D-alanine ligase (EC 6.3.2.4). Genes: ddl (HMPREF0554_1901, D0GNA8)
  2 D-alanine + ATP = D-alanyl-D-alanine + ADP + phosphate + H(+) [RHEA:11224]
Member: UDP-N-acetylmuramate dehydrogenase (EC 1.3.1.98). Genes: murB (HMPREF0554_0744, D0GIJ2)
  UDP-N-acetyl-alpha-D-muramate + NADP(+) = UDP-N-acetyl-3-O-(1-carboxyvinyl)-alpha-D-glucosamine + NADPH + H(+) [RHEA:12248]
Member: glutamate racemase (EC 5.1.1.3). Genes: murI (HMPREF0554_0396, D0GJ53)
  L-glutamate = D-glutamate [RHEA:12813]
Member: UDP-N-acetylmuramoyl-L-alanine--D-glutamate ligase (EC 6.3.2.9). Genes: murD (HMPREF0554_0740, D0GII8)
  UDP-N-acetyl-alpha-D-muramoyl-L-alanine + D-glutamate + ATP = UDP-N-acetyl-alpha-D-muramoyl-L-alanyl-D-glutamate + ADP + phosphate + H(+) [RHEA:16429]
Member: UDP-N-acetylglucosamine 1-carboxyvinyltransferase (EC 2.5.1.7). Genes: murA (HMPREF0554_1938, D0GL21)
  phosphoenolpyruvate + UDP-N-acetyl-alpha-D-glucosamine = UDP-N-acetyl-3-O-(1-carboxyvinyl)-alpha-D-glucosamine + phosphate [RHEA:18681]
Member: UDP-N-acetylmuramate--L-alanine ligase (EC 6.3.2.8). Genes: murC (HMPREF0554_0743, D0GIJ1)
  UDP-N-acetyl-alpha-D-muramate + L-alanine + ATP = UDP-N-acetyl-alpha-D-muramoyl-L-alanine + ADP + phosphate + H(+) [RHEA:23372]
Member: UDP-N-acetylmuramoyl-L-alanyl-D-glutamate--2,6-diaminopimelate ligase (EC 6.3.2.13). Genes: murE (HMPREF0554_0919, D0GJP0)
  UDP-N-acetyl-alpha-D-muramoyl-L-alanyl-D-glutamate + meso-2,6-diaminopimelate + ATP = UDP-N-acetyl-alpha-D-muramoyl-L-alanyl-gamma-D-glutamyl-meso-2,6-diaminopimelate + ADP + phosphate + H(+) [RHEA:23676]
Member: UDP-N-acetylmuramoyl-tripeptide--D-alanyl-D-alanine ligase (EC 6.3.2.10). Genes: murF (HMPREF0554_0738, D0GII6)
  D-alanyl-D-alanine + UDP-N-acetyl-alpha-D-muramoyl-L-alanyl-gamma-D-glutamyl-meso-2,6-diaminopimelate + ATP = UDP-N-acetyl-alpha-D-muramoyl-L-alanyl-gamma-D-glutamyl-meso-2,6-diaminopimeloyl-D-alanyl-D-alanine + ADP + phosphate + H(+) [RHEA:28374]
Member: phospho-N-acetylmuramoyl-pentapeptide-transferase (EC 2.7.8.13). Genes: mraY (HMPREF0554_0739, D0GII7)
  UDP-N-acetyl-alpha-D-muramoyl-L-alanyl-gamma-D-glutamyl-meso-2,6-diaminopimeloyl-D-alanyl-D-alanine + di-trans,octa-cis-undecaprenyl phosphate = di-trans,octa-cis-undecaprenyl diphospho-N-acetyl-alpha-D-muramoyl-L-alanyl-D-glutamyl-meso-2,6-diaminopimeloyl-D-alanyl-D-alanine + UMP [RHEA:28386]
Member: undecaprenyldiphospho-muramoylpentapeptide beta-N-acetylglucosaminyltransferase (EC 2.4.1.227). Genes: murG (HMPREF0554_0742, D0GIJ0)
  di-trans,octa-cis-undecaprenyl diphospho-N-acetyl-alpha-D-muramoyl-L-alanyl-D-glutamyl-meso-2,6-diaminopimeloyl-D-alanyl-D-alanine + UDP-N-acetyl-alpha-D-glucosamine = di-trans,octa-cis-undecaprenyl diphospho-[N-acetyl-alpha-D-glucosaminyl-(1->4)]-N-acetyl-alpha-D-muramoyl-L-alanyl-D-glutamyl-meso-2,6-diaminopimeloyl-D-alanyl-D-alanine + UDP + H(+) [RHEA:31227]
Other members. Genes: HMPREF0554_0229 (D0GIG8), HMPREF0554_0230 (D0GIG9), mviN (HMPREF0554_0356, D0GKM9)
